Pyridoxal 5'-phosphate biosynthesis in Lachnellula hyalina

Class: Cofactor biosynthesis. Proteins placed by automatic annotation (unreviewed entries).

Member: pyridoxal 5'-phosphate synthase (glutamine hydrolyzing) (EC 4.3.3.6). Genes: pyroA (LHYA1_G007131, A0A8H8QUG5)
  aldehydo-D-ribose 5-phosphate + D-glyceraldehyde 3-phosphate + L-glutamine = pyridoxal 5'-phosphate + L-glutamate + phosphate + 3 H2O + H(+) [RHEA:31507]
